Vesicle trafficking > post-Golgi trafficking > vacuolar protein sorting
Eragrostis curvula, MapMan bin assignment (PLAZA 5.0)

Identifier: 22.3.3
Parent bin: Vesicle trafficking > post-Golgi trafficking
Child terms with annotated genes: Vesicle trafficking > post-Golgi trafficking > vacuolar protein sorting > lytic vacuole sorting receptor (VSR) (12); Vesicle trafficking > post-Golgi trafficking > vacuolar protein sorting > storage vacuole sorting receptor (RMR) (2); Vesicle trafficking > post-Golgi trafficking > vacuolar protein sorting > regulatory factor (COV1) (6)

Vesicle trafficking > post-Golgi trafficking > vacuolar protein sorting > lytic vacuole sorting receptor (VSR) (12):
EJB05_01994, EJB05_06737, EJB05_06776, EJB05_10531, EJB05_22291, EJB05_22428, EJB05_29866, EJB05_29904, EJB05_39346, EJB05_40836, EJB05_41859, EJB05_58012

Vesicle trafficking > post-Golgi trafficking > vacuolar protein sorting > storage vacuole sorting receptor (RMR) (2):
EJB05_40283, EJB05_40383

Vesicle trafficking > post-Golgi trafficking > vacuolar protein sorting > regulatory factor (COV1) (6):
EJB05_18314, EJB05_01644, EJB05_35714, EJB05_35735, EJB05_36710, EJB05_25222
